UMP biosynthesis via de novo pathway in Desulfurococcus mucosus DSM 2162

Class: Pyrimidine metabolism. Proteins placed by automatic annotation (unreviewed entries).

Sub-pathway: (S)-dihydroorotate from bicarbonate
Step 2 of 3: aspartate carbamoyltransferase (EC 2.1.3.2). Genes: pyrB (Desmu_0535, E8R8L9)
  carbamoyl phosphate + L-aspartate = N-carbamoyl-L-aspartate + phosphate + H(+) [RHEA:20013]

Sub-pathway: UMP from orotate
Step 1 of 2: orotate phosphoribosyltransferase (EC 2.4.2.10). Genes: pyrE (Desmu_0564, E8R8P7)
  orotidine 5'-phosphate + diphosphate = orotate + 5-phospho-alpha-D-ribose 1-diphosphate [RHEA:10380]

Not placed at a step:
Member. Genes: pyrD (Desmu_0562, E8R8P5)
  (S)-dihydroorotate + A = orotate + AH2 [RHEA:18073]
Other members. Genes: Desmu_0565 (E8R8P8)
